Myo-inositol degradation into D-glucuronate in Amblyomma triste

Class: Polyol metabolism. Proteins placed by automatic annotation (unreviewed entries).

Sub-pathway: D-glucuronate from myo-inositol
Step 1 of 1: inositol oxygenase (EC 1.13.99.1). Genes: A0A023GBT6
  myo-inositol + O2 = D-glucuronate + H2O + H(+) [RHEA:23696]
